Spermidine biosynthesis in Paenibacillus hemerocallicola

Class: Amine and polyamine biosynthesis. Proteins placed by automatic annotation (unreviewed entries).

Sub-pathway: spermidine from putrescine
Step 1 of 1: spermidine synthase (EC 2.5.1.16). Genes: speE (FE784_35225, A0A5C4SXL9)
  S-adenosyl 3-(methylsulfanyl)propylamine + putrescine = S-methyl-5'-thioadenosine + spermidine + H(+) [RHEA:12721]
